One subsystem of AGORA2 Reyranella massiliensis 521, a genome-scale metabolic model of Reyranella massiliensis 521, version 2.01: 151 reactions and 114 genes (part 1 of 2).

reaction | equation | compartment | EC | gene rule | PMID
2-methylpropionyl-ACPmalonyl-[acyl-carrier-protein] C-acyltransferase (decarboxylating) | 2-methylpropionyl-ACP,isobutyryl-ACP + H+ + Malonyl-[acyl-carrier protein] → 4-methyl-3-oxo-pentanoyl-ACP + acyl carrier protein + CO2 | cytosol | 2.3.1.41 | BN60_RS09040 and BN60_RS08060 | -
4-methyl-3-oxo-pentanoyl-ACPNADP+ oxidoreductase | 4-methyl-3-oxo-pentanoyl-ACP + H+ + NADPH ⇌ 4-methyl-3-hydroxy-pentanoyl-ACP + NADP+ | cytosol | 1.1.1.100 | BN60_RS03655 or BN60_RS04255 or BN60_RS27155 or BN60_RS05760 or BN60_RS25075 or BN60_RS22540 or BN60_RS04355 or BN60_RS09955 or BN60_RS06685 or BN60_RS14785 or BN60_RS03185 or BN60_RS19810 or BN60_RS19855 or BN60_RS12080 or BN60_RS27635 or BN60_RS08050 or BN60_RS06160 or BN60_RS14040 or BN60_RS27030 or BN60_RS16090 or BN60_RS25215 or BN60_RS11290 or BN60_RS19385 or BN60_RS12030 or BN60_RS10370 or BN60_RS14150 or BN60_RS00540 or BN60_RS19540 or BN60_RS05140 or BN60_RS20635 or BN60_RS05175 or BN60_RS19245 or BN60_RS02040 or BN60_RS15940 or BN60_RS11235 or BN60_RS05170 or BN60_RS10290 or BN60_RS03725 or BN60_RS12495 or BN60_RS05765 | -
acyl-[acyl-carrier-protein] synthetase  (n-C12:0) | acyl carrier protein + ATP + laurate → AMP + Dodecanoyl-ACP (n-C12:0ACP) + Diphosphate | cytosol | 6.2.1.20 | - | -
3-oxoacyl-[acyl-carrier-protein] synthase (n-C14:0) | Dodecanoyl-ACP (n-C12:0ACP) + H+ + Malonyl-[acyl-carrier protein] → 3-Oxotetradecanoyl-[acyl-carrier protein] + acyl carrier protein + CO2 | cytosol | 2.3.1.41 | (BN60_RS08060 and BN60_RS09040) or BN60_RS23900 | -
3-oxoacyl-[acyl-carrier-protein] reductase (n-C14:0) | 3-Oxotetradecanoyl-[acyl-carrier protein] + H+ + NADPH ⇌ (R)-3-Hydroxytetradecanoyl-[acyl-carrier protein] + NADP+ | cytosol | 1.1.1.100 | BN60_RS12080 or BN60_RS27635 or BN60_RS16090 or BN60_RS27030 or BN60_RS14040 or BN60_RS08050 or BN60_RS06160 or BN60_RS19855 or BN60_RS14785 or BN60_RS03185 or BN60_RS19810 or BN60_RS04355 or BN60_RS22540 or BN60_RS25075 or BN60_RS09955 or BN60_RS06685 or BN60_RS04255 or BN60_RS03655 or BN60_RS05760 or BN60_RS27155 or BN60_RS03725 or BN60_RS05170 or BN60_RS11235 or BN60_RS10290 or BN60_RS05765 or BN60_RS12495 or BN60_RS20635 or BN60_RS05175 or BN60_RS05140 or BN60_RS15940 or BN60_RS02040 or BN60_RS19245 or BN60_RS00540 or BN60_RS14150 or BN60_RS19540 or BN60_RS25215 or BN60_RS10370 or BN60_RS12030 or BN60_RS19385 or BN60_RS11290 | -
3-methylbutanoyl-ACPmalonyl-[acyl-carrier-protein] C-acyltransferase (decarboxylating) | 3-methylbutanoyl-ACP,isovaleryl-ACP + H+ + Malonyl-[acyl-carrier protein] → 5-methyl-3-oxo-hexanoyl-ACP + acyl carrier protein + CO2 | cytosol | 2.3.1.41 | BN60_RS08060 and BN60_RS09040 | -
5-methyl-3-oxo-hexanoyl-ACPNADP+ oxidoreductase | 5-methyl-3-oxo-hexanoyl-ACP + H+ + NADPH ⇌ 5-methyl-3-hydroxy-hexanoyl-ACP + NADP+ | cytosol | 1.1.1.100 | BN60_RS04255 or BN60_RS03655 or BN60_RS05760 or BN60_RS27155 or BN60_RS04355 or BN60_RS22540 or BN60_RS25075 or BN60_RS09955 or BN60_RS06685 or BN60_RS19855 or BN60_RS14785 or BN60_RS03185 or BN60_RS19810 or BN60_RS27635 or BN60_RS12080 or BN60_RS16090 or BN60_RS14040 or BN60_RS27030 or BN60_RS06160 or BN60_RS08050 or BN60_RS25215 or BN60_RS12030 or BN60_RS10370 or BN60_RS19385 or BN60_RS11290 or BN60_RS00540 or BN60_RS14150 or BN60_RS19540 or BN60_RS20635 or BN60_RS05175 or BN60_RS05140 or BN60_RS02040 or BN60_RS15940 or BN60_RS19245 or BN60_RS03725 or BN60_RS11235 or BN60_RS10290 or BN60_RS05170 or BN60_RS05765 or BN60_RS12495 | -
5-methyl-3-hydroxy-hexanoyl-ACP hydro-lyase | 5-methyl-3-hydroxy-hexanoyl-ACP → 5-methyl-trans-hex-2-enoyl-ACP + H2O | cytosol | 4.2.1.59 | - | -
5mthex2eACP[c][e]:nad[c]P+ oxidoreductase (A-specific) | 5-methyl-trans-hex-2-enoyl-ACP + H+ + NADPH → 5-methyl-hexanoyl-ACP + NADP+ | cytosol | 1.3.1.10 | BN60_RS05740 | -
5-methyl-hexanoyl-ACPmalonyl-[acyl-carrier-protein] C-acyltransferase (decarboxylating) | 5-methyl-hexanoyl-ACP + H+ + Malonyl-[acyl-carrier protein] → 7-methyl-3-oxo-octanoyl-ACP + acyl carrier protein + CO2 | cytosol | 2.3.1.41 | BN60_RS08060 and BN60_RS09040 | -
7-methyl-3-oxo-octanoyl-ACPNADP+ oxidoreductase | 7-methyl-3-oxo-octanoyl-ACP + H+ + NADPH ⇌ 7-methyl-3-hydroxy-octanoyl-ACP + NADP+ | cytosol | 1.1.1.100 | BN60_RS27030 or BN60_RS14040 or BN60_RS06160 or BN60_RS08050 or BN60_RS16090 or BN60_RS12080 or BN60_RS27635 or BN60_RS03185 or BN60_RS19810 or BN60_RS14785 or BN60_RS19855 or BN60_RS06685 or BN60_RS09955 or BN60_RS22540 or BN60_RS25075 or BN60_RS04355 or BN60_RS27155 or BN60_RS05760 or BN60_RS03655 or BN60_RS04255 or BN60_RS12495 or BN60_RS05765 or BN60_RS11235 or BN60_RS10290 or BN60_RS05170 or BN60_RS03725 or BN60_RS19245 or BN60_RS15940 or BN60_RS02040 or BN60_RS05140 or BN60_RS20635 or BN60_RS05175 or BN60_RS19540 or BN60_RS14150 or BN60_RS00540 or BN60_RS11290 or BN60_RS10370 or BN60_RS12030 or BN60_RS19385 or BN60_RS25215 | -
7-methyl-3-hydroxy-octanoyl-ACP hydro-lyase | 7-methyl-3-hydroxy-octanoyl-ACP → 7-methyl-trans-oct-2-enoyl-ACP + H2O | cytosol | 4.2.1.59 | - | -
7mtoct2eACP[c][e]:nad[c]P+ oxidoreductase (A-specific) | 7-methyl-trans-oct-2-enoyl-ACP + H+ + NADPH → 7-methyl-octanoyl-ACP + NADP+ | cytosol | 1.3.1.10 | BN60_RS05740 | -
7-methyl-octanoyl-ACPmalonyl-[acyl-carrier-protein] C-acyltransferase (decarboxylating) | 7-methyl-octanoyl-ACP + H+ + Malonyl-[acyl-carrier protein] → 9-methyl-3-oxo-decanoyl-ACP + acyl carrier protein + CO2 | cytosol | 2.3.1.41 | BN60_RS08060 and BN60_RS09040 | -
9-methyl-3-oxo-decanoyl-ACPNADP+ oxidoreductase | 9-methyl-3-oxo-decanoyl-ACP + H+ + NADPH ⇌ 9-methyl-3-hydroxy-decanoyl-ACP + NADP+ | cytosol | 1.1.1.100 | BN60_RS27155 or BN60_RS05760 or BN60_RS03655 or BN60_RS04255 or BN60_RS06685 or BN60_RS09955 or BN60_RS22540 or BN60_RS25075 or BN60_RS04355 or BN60_RS19810 or BN60_RS14785 or BN60_RS03185 or BN60_RS19855 or BN60_RS27030 or BN60_RS14040 or BN60_RS06160 or BN60_RS08050 or BN60_RS16090 or BN60_RS27635 or BN60_RS12080 or BN60_RS11290 or BN60_RS10370 or BN60_RS12030 or BN60_RS19385 or BN60_RS25215 or BN60_RS19540 or BN60_RS14150 or BN60_RS00540 or BN60_RS19245 or BN60_RS02040 or BN60_RS15940 or BN60_RS05175 or BN60_RS20635 or BN60_RS05140 or BN60_RS12495 or BN60_RS05765 or BN60_RS10290 or BN60_RS11235 or BN60_RS05170 or BN60_RS03725 | -
9-methyl-3-hydroxy-decanoyl-ACP hydro-lyase | 9-methyl-3-hydroxy-decanoyl-ACP → 9-methyl-trans-dec-2-enoyl-ACP + H2O | cytosol | 4.2.1.59 | - | -
9mtdec2eACP[c][e]:nad[c]P+ oxidoreductase (A-specific | 9-methyl-trans-dec-2-enoyl-ACP + H+ + NADPH → 9-methyl-decanoyl-ACP + NADP+ | cytosol | 1.3.1.10 | BN60_RS05740 | -
9-methyl-decanoyl-ACPmalonyl-[acyl-carrier-protein] C-acyltransferase (decarboxylating) | 9-methyl-decanoyl-ACP + H+ + Malonyl-[acyl-carrier protein] → 11-methyl-3-oxo-dodecanoyl-ACP + acyl carrier protein + CO2 | cytosol | 2.3.1.41 | BN60_RS09040 and BN60_RS08060 | -
11-methyl-3-oxo-dodecanoyl-ACPNADP+ oxidoreductase | 11-methyl-3-oxo-dodecanoyl-ACP + H+ + NADPH ⇌ 11-methyl-3-hydroxy-dodecanoyl-ACP + NADP+ | cytosol | 1.1.1.100 | BN60_RS06685 or BN60_RS09955 or BN60_RS22540 or BN60_RS25075 or BN60_RS04355 or BN60_RS27155 or BN60_RS05760 or BN60_RS03655 or BN60_RS04255 or BN60_RS14040 or BN60_RS27030 or BN60_RS08050 or BN60_RS06160 or BN60_RS16090 or BN60_RS12080 or BN60_RS27635 or BN60_RS03185 or BN60_RS14785 or BN60_RS19810 or BN60_RS19855 or BN60_RS19540 or BN60_RS14150 or BN60_RS00540 or BN60_RS11290 or BN60_RS12030 or BN60_RS10370 or BN60_RS19385 or BN60_RS25215 or BN60_RS12495 or BN60_RS05765 or BN60_RS05170 or BN60_RS11235 or BN60_RS10290 or BN60_RS03725 or BN60_RS19245 or BN60_RS15940 or BN60_RS02040 or BN60_RS20635 or BN60_RS05175 or BN60_RS05140 | -
11-methyl-3-hydroxy-dodecanoyl-ACP hydro-lyase | 11-methyl-3-hydroxy-dodecanoyl-ACP → 11-methyl-trans-dodec-2-enoyl-ACP + H2O | cytosol | 4.2.1.59 | - | -
11mtddec2eACP[c][e]:nad[c]P+ oxidoreductase (A-specific) | 11-methyl-trans-dodec-2-enoyl-ACP + H+ + NADPH → 11-methyl-dodecanoyl-ACP + NADP+ | cytosol | 1.3.1.10 | BN60_RS05740 | -
11-methyl-dodecanoyl-ACPmalonyl-[acyl-carrier-protein] C-acyltransferase (decarboxylating) | 11-methyl-dodecanoyl-ACP + H+ + Malonyl-[acyl-carrier protein] → 13-methyl-3-oxo-tetra-decanoyl-ACP + acyl carrier protein + CO2 | cytosol | 2.3.1.41 | BN60_RS09040 and BN60_RS08060 | -
13-methyl-3-oxo-tetra-decanoyl-ACPNADP+ oxidoreductase | 13-methyl-3-oxo-tetra-decanoyl-ACP + H+ + NADPH ⇌ 13-methyl-3-hydroxy-tetra-decanoyl-ACP + NADP+ | cytosol | 1.1.1.100 | BN60_RS16090 or BN60_RS06160 or BN60_RS08050 or BN60_RS27030 or BN60_RS14040 or BN60_RS12080 or BN60_RS27635 or BN60_RS19855 or BN60_RS19810 or BN60_RS14785 or BN60_RS03185 or BN60_RS06685 or BN60_RS09955 or BN60_RS04355 or BN60_RS25075 or BN60_RS22540 or BN60_RS05760 or BN60_RS27155 or BN60_RS04255 or BN60_RS03655 or BN60_RS05765 or BN60_RS12495 or BN60_RS03725 or BN60_RS05170 or BN60_RS11235 or BN60_RS10290 or BN60_RS02040 or BN60_RS15940 or BN60_RS19245 or BN60_RS20635 or BN60_RS05175 or BN60_RS05140 or BN60_RS19540 or BN60_RS00540 or BN60_RS14150 or BN60_RS19385 or BN60_RS12030 or BN60_RS10370 or BN60_RS11290 or BN60_RS25215 | -
13-methyl-3-hydroxy-tetra-decanoyl-ACP hydro-lyase | 13-methyl-3-hydroxy-tetra-decanoyl-ACP → 13-methyl-trans-tetra-dec-2-enoyl-ACP + H2O | cytosol | 4.2.1.59 | - | -
13mtmrs2eACP[c][e]:nad[c]P+ oxidoreductase (A-specific) | 13-methyl-trans-tetra-dec-2-enoyl-ACP + H+ + NADPH → 13-methyl-tetra-decanoyl-ACP + NADP+ | cytosol | 1.3.1.10 | BN60_RS05740 | -
13-methyl-tetra-decanoyl-ACPmalonyl-[acyl-carrier-protein] C-acyltransferase (decarboxylating) | 13-methyl-tetra-decanoyl-ACP + H+ + Malonyl-[acyl-carrier protein] → 15-methyl-3-oxo-hexa-decanoyl-ACP + acyl carrier protein + CO2 | cytosol | 2.3.1.41 | BN60_RS08060 and BN60_RS09040 | -
15-methyl-3-oxo-hexa-decanoyl-ACPNADP+ oxidoreductase | 15-methyl-3-oxo-hexa-decanoyl-ACP + H+ + NADPH ⇌ 15-methyl-3-hydroxy-hexa-decanoyl-ACP + NADP+ | cytosol | 1.1.1.100 | BN60_RS19540 or BN60_RS14150 or BN60_RS00540 or BN60_RS11290 or BN60_RS19385 or BN60_RS10370 or BN60_RS12030 or BN60_RS25215 or BN60_RS12495 or BN60_RS05765 or BN60_RS11235 or BN60_RS10290 or BN60_RS05170 or BN60_RS03725 or BN60_RS19245 or BN60_RS02040 or BN60_RS15940 or BN60_RS05175 or BN60_RS20635 or BN60_RS05140 or BN60_RS06685 or BN60_RS09955 or BN60_RS25075 or BN60_RS22540 or BN60_RS04355 or BN60_RS27155 or BN60_RS05760 or BN60_RS03655 or BN60_RS04255 or BN60_RS08050 or BN60_RS06160 or BN60_RS27030 or BN60_RS14040 or BN60_RS16090 or BN60_RS12080 or BN60_RS27635 or BN60_RS19810 or BN60_RS03185 or BN60_RS14785 or BN60_RS19855 | -
15-methyl-3-hydroxy-hexa-decanoyl-ACP hydro-lyase | 15-methyl-3-hydroxy-hexa-decanoyl-ACP → 15-methyl-trans-hexa-dec-2-enoyl-ACP + H2O | cytosol | 4.2.1.59 | - | -
15mtpalm2eACP[c][e]:nad[c]P+ oxidoreductase (A-specific) | 15-methyl-trans-hexa-dec-2-enoyl-ACP + H+ + NADPH → 15-methyl-hexa-decanoyl-ACP + NADP+ | cytosol | 1.3.1.10 | BN60_RS05740 | -
15-methyl-trans-hexa-dec-2-enoyl-ACPNAD+ oxidoreductase (A-specific) | 15-methyl-trans-hexa-dec-2-enoyl-ACP + H+ + NADH → 15-methyl-hexa-decanoyl-ACP + NAD+ | cytosol | 1.3.1.9 | BN60_RS06210 or BN60_RS23905 or BN60_RS09550 | -
13-methyl-trans-tetra-dec-2-enoyl-ACPNAD+ oxidoreductase (A-specific) | 13-methyl-trans-tetra-dec-2-enoyl-ACP + H+ + NADH → 13-methyl-tetra-decanoyl-ACP + NAD+ | cytosol | 1.3.1.9 | BN60_RS09550 or BN60_RS06210 or BN60_RS23905 | -
11-methyl-trans-dodec-2-enoyl-ACPNAD+ oxidoreductase (A-specific) | 11-methyl-trans-dodec-2-enoyl-ACP + H+ + NADH → 11-methyl-dodecanoyl-ACP + NAD+ | cytosol | 1.3.1.9 | BN60_RS09550 or BN60_RS06210 or BN60_RS23905 | -
9-methyl-trans-dec-2-enoyl-ACPNAD+ oxidoreductase (A-specific) | 9-methyl-trans-dec-2-enoyl-ACP + H+ + NADH → 9-methyl-decanoyl-ACP + NAD+ | cytosol | 1.3.1.9 | BN60_RS09550 or BN60_RS23905 or BN60_RS06210 | -
7-methyl-trans-oct-2-enoyl-ACPNAD+ oxidoreductase (A-specific) | 7-methyl-trans-oct-2-enoyl-ACP + H+ + NADH → 7-methyl-octanoyl-ACP + NAD+ | cytosol | 1.3.1.9 | BN60_RS09550 or BN60_RS06210 or BN60_RS23905 | -
5-methyl-trans-hex-2-enoyl-ACPNAD+ oxidoreductase (A-specific) | 5-methyl-trans-hex-2-enoyl-ACP + H+ + NADH → 5-methyl-hexanoyl-ACP + NAD+ | cytosol | 1.3.1.9 | BN60_RS09550 or BN60_RS23905 or BN60_RS06210 | -
4-methyl-3-oxo-hexanoyl-ACPmalonyl-[acyl-carrier-protein] C-acyltransferase (decarboxylating) | 2-methylbutanoyl-ACP,2-methylbutyryl-ACP + H+ + Malonyl-[acyl-carrier protein] → 4-methyl-3-oxo-hexanoyl-ACP + acyl carrier protein + CO2 | cytosol | 2.3.1.41 | BN60_RS08060 and BN60_RS09040 | -
4-methyl-3-oxo-hexanoyl-ACPNADP+ oxidoreductase | 4-methyl-3-oxo-hexanoyl-ACP + H+ + NADPH ⇌ 4-methyl-3-hydroxy-hexanoyl-ACP + NADP+ | cytosol | 1.1.1.100 | BN60_RS11290 or BN60_RS19385 or BN60_RS12030 or BN60_RS10370 or BN60_RS25215 or BN60_RS19540 or BN60_RS14150 or BN60_RS00540 or BN60_RS19245 or BN60_RS02040 or BN60_RS15940 or BN60_RS20635 or BN60_RS05175 or BN60_RS05140 or BN60_RS12495 or BN60_RS05765 or BN60_RS11235 or BN60_RS05170 or BN60_RS10290 or BN60_RS03725 or BN60_RS27155 or BN60_RS05760 or BN60_RS03655 or BN60_RS04255 or BN60_RS09955 or BN60_RS06685 or BN60_RS25075 or BN60_RS22540 or BN60_RS04355 or BN60_RS14785 or BN60_RS03185 or BN60_RS19810 or BN60_RS19855 or BN60_RS08050 or BN60_RS06160 or BN60_RS27030 or BN60_RS14040 or BN60_RS16090 or BN60_RS12080 or BN60_RS27635 | -
4-methyl-3-hydroxy-hexanoyl-ACP hydro-lyase | 4-methyl-3-hydroxy-hexanoyl-ACP → 4-methyl-trans-hex-2-enoyl-ACP + H2O | cytosol | 4.2.1.59 | - | -
4mthex2eACP[c][e]:nad[c]P+ oxidoreductase (A-specific) | 4-methyl-trans-hex-2-enoyl-ACP + H+ + NADPH → 4-methyl-hexanoyl-ACP + NADP+ | cytosol | 1.3.1.10 | BN60_RS05740 | -
4-methyl-hexanoyl-ACPmalonyl-[acyl-carrier-protein] C-acyltransferase (decarboxylating) | 4-methyl-hexanoyl-ACP + H+ + Malonyl-[acyl-carrier protein] → 6-methyl-3-oxo-octanoyl-ACP + acyl carrier protein + CO2 | cytosol | 2.3.1.41 | BN60_RS09040 and BN60_RS08060 | -
6-methyl-3-oxo-octanoyl-ACPNADP+ oxidoreductase | 6-methyl-3-oxo-octanoyl-ACP + H+ + NADPH ⇌ 6-methyl-3-hydroxy-octanoyl-ACP + NADP+ | cytosol | 1.1.1.100 | BN60_RS14785 or BN60_RS03185 or BN60_RS19810 or BN60_RS19855 or BN60_RS08050 or BN60_RS06160 or BN60_RS27030 or BN60_RS14040 or BN60_RS16090 or BN60_RS27635 or BN60_RS12080 or BN60_RS27155 or BN60_RS05760 or BN60_RS03655 or BN60_RS04255 or BN60_RS09955 or BN60_RS06685 or BN60_RS25075 or BN60_RS22540 or BN60_RS04355 or BN60_RS19245 or BN60_RS15940 or BN60_RS02040 or BN60_RS20635 or BN60_RS05140 or BN60_RS05175 or BN60_RS12495 or BN60_RS05765 or BN60_RS11235 or BN60_RS10290 or BN60_RS05170 or BN60_RS03725 or BN60_RS11290 or BN60_RS19385 or BN60_RS10370 or BN60_RS12030 or BN60_RS25215 or BN60_RS19540 or BN60_RS14150 or BN60_RS00540 | -
6-methyl-3-hydroxy-octanoyl-ACP hydro-lyase | 6-methyl-3-hydroxy-octanoyl-ACP → 6-methyl-trans-oct-2-enoyl-ACP + H2O | cytosol | 4.2.1.59 | - | -
6mtoct2eACP[c][e]:nad[c]P+ oxidoreductase (A-specific) | 6-methyl-trans-oct-2-enoyl-ACP + H+ + NADPH → 6-methyl-octanoyl-ACP + NADP+ | cytosol | 1.3.1.10 | BN60_RS05740 | -
6-methyl-octanoyl-ACPmalonyl-[acyl-carrier-protein] C-acyltransferase (decarboxylating) | 6-methyl-octanoyl-ACP + H+ + Malonyl-[acyl-carrier protein] → 8-methyl-3-oxo-decanoyl-ACP + acyl carrier protein + CO2 | cytosol | 2.3.1.41 | BN60_RS08060 and BN60_RS09040 | -
8-methyl-3-oxo-decanoyl-ACPNADP+ oxidoreductase | 8-methyl-3-oxo-decanoyl-ACP + H+ + NADPH ⇌ 8-methyl-3-hydroxy-decanoyl-ACP + NADP+ | cytosol | 1.1.1.100 | BN60_RS05765 or BN60_RS12495 or BN60_RS03725 or BN60_RS11235 or BN60_RS10290 or BN60_RS05170 or BN60_RS15940 or BN60_RS02040 or BN60_RS19245 or BN60_RS05175 or BN60_RS20635 or BN60_RS05140 or BN60_RS19540 or BN60_RS00540 or BN60_RS14150 or BN60_RS10370 or BN60_RS12030 or BN60_RS19385 or BN60_RS11290 or BN60_RS25215 or BN60_RS16090 or BN60_RS14040 or BN60_RS27030 or BN60_RS06160 or BN60_RS08050 or BN60_RS27635 or BN60_RS12080 or BN60_RS19855 or BN60_RS19810 or BN60_RS14785 or BN60_RS03185 or BN60_RS09955 or BN60_RS06685 or BN60_RS04355 or BN60_RS22540 or BN60_RS25075 or BN60_RS05760 or BN60_RS27155 or BN60_RS04255 or BN60_RS03655 | -
8-methyl-3-hydroxy-decanoyl-ACP hydro-lyase | 8-methyl-3-hydroxy-decanoyl-ACP → 8-methyl-trans-dec-2-enoyl-ACP + H2O | cytosol | 4.2.1.59 | - | -
8mtdec2eACP[c][e]:nad[c]P+ oxidoreductase (A-specific) | 8-methyl-trans-dec-2-enoyl-ACP + H+ + NADPH → 8-methyl-decanoyl-ACP + NADP+ | cytosol | 1.3.1.10 | BN60_RS05740 | -
8-methyl-decanoyl-ACPmalonyl-[acyl-carrier-protein] C-acyltransferase (decarboxylating) | 8-methyl-decanoyl-ACP + H+ + Malonyl-[acyl-carrier protein] → 10-methyl-3-oxo-dodecanoyl-ACP + acyl carrier protein + CO2 | cytosol | 2.3.1.41 | BN60_RS08060 and BN60_RS09040 | -
10-methyl-3-oxo-dodecanoyl-ACPNADP+ oxidoreductase | 10-methyl-3-oxo-dodecanoyl-ACP + H+ + NADPH ⇌ 10-methyl-3-hydroxy-dodecanoyl-ACP + NADP+ | cytosol | 1.1.1.100 | BN60_RS12080 or BN60_RS27635 or BN60_RS14040 or BN60_RS27030 or BN60_RS08050 or BN60_RS06160 or BN60_RS16090 or BN60_RS03185 or BN60_RS19810 or BN60_RS14785 or BN60_RS19855 or BN60_RS22540 or BN60_RS25075 or BN60_RS04355 or BN60_RS06685 or BN60_RS09955 or BN60_RS03655 or BN60_RS04255 or BN60_RS27155 or BN60_RS05760 or BN60_RS05170 or BN60_RS11235 or BN60_RS10290 or BN60_RS03725 or BN60_RS12495 or BN60_RS05765 or BN60_RS05175 or BN60_RS20635 or BN60_RS05140 or BN60_RS19245 or BN60_RS02040 or BN60_RS15940 or BN60_RS14150 or BN60_RS00540 or BN60_RS19540 or BN60_RS25215 or BN60_RS11290 or BN60_RS12030 or BN60_RS10370 or BN60_RS19385 | -
10-methyl-3-hydroxy-dodecanoyl-ACP hydro-lyase | 10-methyl-3-hydroxy-dodecanoyl-ACP → 10-methyl-trans-dodec-2-enoyl-ACP + H2O | cytosol | 4.2.1.59 | - | -
10mtddec2eACP[c][e]:nad[c]P+ oxidoreductase (A-specific) | 10-methyl-trans-dodec-2-enoyl-ACP + H+ + NADPH → 10-methyl-dodecanoyl-ACP + NADP+ | cytosol | 1.3.1.10 | BN60_RS05740 | -
10-methyl-dodecanoyl-ACPmalonyl-[acyl-carrier-protein] C-acyltransferase (decarboxylating) | 10-methyl-dodecanoyl-ACP + H+ + Malonyl-[acyl-carrier protein] → 12-methyl-3-oxo-tetra-decanoyl-ACP + acyl carrier protein + CO2 | cytosol | 2.3.1.41 | BN60_RS08060 and BN60_RS09040 | -
12-methyl-3-oxo-tetra-decanoyl-ACPNADP+ oxidoreductase | 12-methyl-3-oxo-tetra-decanoyl-ACP + H+ + NADPH ⇌ 12-methyl-3-hydroxy-tetra-decanoyl-ACP + NADP+ | cytosol | 1.1.1.100 | BN60_RS14040 or BN60_RS27030 or BN60_RS08050 or BN60_RS06160 or BN60_RS16090 or BN60_RS27635 or BN60_RS12080 or BN60_RS14785 or BN60_RS03185 or BN60_RS19810 or BN60_RS19855 or BN60_RS06685 or BN60_RS09955 or BN60_RS22540 or BN60_RS25075 or BN60_RS04355 or BN60_RS27155 or BN60_RS05760 or BN60_RS03655 or BN60_RS04255 or BN60_RS12495 or BN60_RS05765 or BN60_RS11235 or BN60_RS10290 or BN60_RS05170 or BN60_RS03725 or BN60_RS19245 or BN60_RS15940 or BN60_RS02040 or BN60_RS05175 or BN60_RS20635 or BN60_RS05140 or BN60_RS19540 or BN60_RS14150 or BN60_RS00540 or BN60_RS11290 or BN60_RS12030 or BN60_RS10370 or BN60_RS19385 or BN60_RS25215 | -
12-methyl-3-hydroxy-tetra-decanoyl-ACP hydro-lyase | 12-methyl-3-hydroxy-tetra-decanoyl-ACP → 12-methyl-trans-tetra-dec-2-enoyl-ACP + H2O | cytosol | 4.2.1.59 | - | -
12mtmrs2eACP[c][e]:nad[c]P+ oxidoreductase (A-specific) | 12-methyl-trans-tetra-dec-2-enoyl-ACP + H+ + NADPH → 12-methyl-tetra-decanoyl-ACP + NADP+ | cytosol | 1.3.1.10 | BN60_RS05740 | -
12-methyl-tetra-decanoyl-ACPmalonyl-[acyl-carrier-protein] C-acyltransferase (decarboxylating) | 12-methyl-tetra-decanoyl-ACP + H+ + Malonyl-[acyl-carrier protein] → 14-methyl-3-oxo-hexa-decanoyl-ACP + acyl carrier protein + CO2 | cytosol | 2.3.1.41 | BN60_RS08060 and BN60_RS09040 | -
14-methyl-3-oxo-hexa-decanoyl-ACPNADP+ oxidoreductase | 14-methyl-3-oxo-hexa-decanoyl-ACP + H+ + NADPH ⇌ 14-methyl-3-hydroxy-hexa-decanoyl-ACP + NADP+ | cytosol | 1.1.1.100 | BN60_RS14785 or BN60_RS03185 or BN60_RS19810 or BN60_RS19855 or BN60_RS27635 or BN60_RS12080 or BN60_RS27030 or BN60_RS14040 or BN60_RS06160 or BN60_RS08050 or BN60_RS16090 or BN60_RS03655 or BN60_RS04255 or BN60_RS27155 or BN60_RS05760 or BN60_RS22540 or BN60_RS25075 or BN60_RS04355 or BN60_RS09955 or BN60_RS06685 or BN60_RS05140 or BN60_RS20635 or BN60_RS05175 or BN60_RS19245 or BN60_RS15940 or BN60_RS02040 or BN60_RS11235 or BN60_RS05170 or BN60_RS10290 or BN60_RS03725 or BN60_RS12495 or BN60_RS05765 or BN60_RS25215 or BN60_RS11290 or BN60_RS10370 or BN60_RS12030 or BN60_RS19385 or BN60_RS14150 or BN60_RS00540 or BN60_RS19540 | -
14-methyl-3-hydroxy-hexa-decanoyl-ACP hydro-lyase | 14-methyl-3-hydroxy-hexa-decanoyl-ACP → 14-methyl-trans-hexa-dec-2-enoyl-ACP + H2O | cytosol | 4.2.1.59 | - | -
14mtpalm2eACP[c][e]:nad[c]P+ oxidoreductase (A-specific) | 14-methyl-trans-hexa-dec-2-enoyl-ACP + H+ + NADPH → 14-methyl-hexa-decanoyl-ACP + NADP+ | cytosol | 1.3.1.10 | BN60_RS05740 | -
14-methyl-trans-hexa-dec-2-enoyl-ACPNAD+ oxidoreductase (A-specific) | 14-methyl-trans-hexa-dec-2-enoyl-ACP + H+ + NADH → 14-methyl-hexa-decanoyl-ACP + NAD+ | cytosol | 1.3.1.9 | BN60_RS23905 or BN60_RS06210 or BN60_RS09550 | -
12-methyl-trans-tetra-dec-2-enoyl-ACPNAD+ oxidoreductase (A-specific) | 12-methyl-trans-tetra-dec-2-enoyl-ACP + H+ + NADH → 12-methyl-tetra-decanoyl-ACP + NAD+ | cytosol | 1.3.1.9 | BN60_RS23905 or BN60_RS06210 or BN60_RS09550 | -
10-methyl-trans-dodec-2-enoyl-ACPNAD+ oxidoreductase (A-specific) | 10-methyl-trans-dodec-2-enoyl-ACP + H+ + NADH → 10-methyl-dodecanoyl-ACP + NAD+ | cytosol | 1.3.1.9 | BN60_RS23905 or BN60_RS06210 or BN60_RS09550 | -
8-methyl-trans-dec-2-enoyl-ACPNAD+ oxidoreductase (A-specific) | 8-methyl-trans-dec-2-enoyl-ACP + H+ + NADH → 8-methyl-decanoyl-ACP + NAD+ | cytosol | 1.3.1.9 | BN60_RS06210 or BN60_RS23905 or BN60_RS09550 | -
6-methyl-trans-oct-2-enoyl-ACPNAD+ oxidoreductase (A-specific) | 6-methyl-trans-oct-2-enoyl-ACP + H+ + NADH → 6-methyl-octanoyl-ACP + NAD+ | cytosol | 1.3.1.9 | BN60_RS23905 or BN60_RS06210 or BN60_RS09550 | -
4-methyl-trans-hex-2-enoyl-ACPNAD+ oxidoreductase (A-specific) | 4-methyl-trans-hex-2-enoyl-ACP + H+ + NADH → 4-methyl-hexanoyl-ACP + NAD+ | cytosol | 1.3.1.9 | BN60_RS06210 or BN60_RS23905 or BN60_RS09550 | -
enoyl-[acyl-carrier-protein] reductase (NADH) (n-C10:0) | H+ + NADH + trans-Dec-2-enoyl-[acyl-carrier protein] → Decanoyl-ACP (n-C10:0ACP) + NAD+ | cytosol | 1.3.1.9 | BN60_RS09550 or BN60_RS23905 or BN60_RS06210 | -
3-oxoacyl-[acyl-carrier-protein] synthase (n-C12:0) | Decanoyl-ACP (n-C10:0ACP) + H+ + Malonyl-[acyl-carrier protein] → 3-Oxododecanoyl-[acyl-carrier protein] + acyl carrier protein + CO2 | cytosol | 2.3.1.41 | (BN60_RS09040 and BN60_RS08060) or BN60_RS23900 | -
3-oxoacyl-[acyl-carrier-protein] reductase (n-C12:0) | 3-Oxododecanoyl-[acyl-carrier protein] + H+ + NADPH ⇌ (R)-3-Hydroxydodecanoyl-[acyl-carrier protein] + NADP+ | cytosol | 1.1.1.100 | BN60_RS20635 or BN60_RS05175 or BN60_RS05140 or BN60_RS19245 or BN60_RS02040 or BN60_RS15940 or BN60_RS11235 or BN60_RS05170 or BN60_RS10290 or BN60_RS03725 or BN60_RS12495 or BN60_RS05765 or BN60_RS25215 or BN60_RS11290 or BN60_RS12030 or BN60_RS10370 or BN60_RS19385 or BN60_RS14150 or BN60_RS00540 or BN60_RS19540 or BN60_RS03185 or BN60_RS14785 or BN60_RS19810 or BN60_RS19855 or BN60_RS12080 or BN60_RS27635 or BN60_RS14040 or BN60_RS27030 or BN60_RS06160 or BN60_RS08050 or BN60_RS16090 or BN60_RS03655 or BN60_RS04255 or BN60_RS27155 or BN60_RS05760 or BN60_RS22540 or BN60_RS25075 or BN60_RS04355 or BN60_RS09955 or BN60_RS06685 | -
enoyl-[acyl-carrier-protein] reductase (NADPH) (n-C10:0) | H+ + NADPH + trans-Dec-2-enoyl-[acyl-carrier protein] → Decanoyl-ACP (n-C10:0ACP) + NADP+ | cytosol | 1.3.1.10 | BN60_RS05740 | -
10mtundec2eACP[c][e]:nad[c]P+ oxidoreductase (A-specific) | 10-methyl-trans-undec-2-enoyl-ACP + H+ + NADPH → 10-methyl-undecanoyl-ACP + NADP+ | cytosol | 1.3.1.10 | BN60_RS05740 | -
10-methyl-undecanoyl-ACPmalonyl-[acyl-carrier-protein] C-acyltransferase (decarboxylating) | 10-methyl-undecanoyl-ACP + H+ + Malonyl-[acyl-carrier protein] → 12-methyl-3-oxo-tridecanoyl-ACP + acyl carrier protein + CO2 | cytosol | 2.3.1.41 | BN60_RS08060 and BN60_RS09040 | -
12-methyl-3-oxo-tridecanoyl-ACPNADP+ oxidoreductase | 12-methyl-3-oxo-tridecanoyl-ACP + H+ + NADPH ⇌ 12-methyl-3-hydroxy-tridecanoyl-ACP + NADP+ | cytosol | 1.1.1.100 | BN60_RS06685 or BN60_RS09955 or BN60_RS04355 or BN60_RS25075 or BN60_RS22540 or BN60_RS05760 or BN60_RS27155 or BN60_RS04255 or BN60_RS03655 or BN60_RS16090 or BN60_RS08050 or BN60_RS06160 or BN60_RS27030 or BN60_RS14040 or BN60_RS12080 or BN60_RS27635 or BN60_RS19855 or BN60_RS03185 or BN60_RS14785 or BN60_RS19810 or BN60_RS19540 or BN60_RS00540 or BN60_RS14150 or BN60_RS19385 or BN60_RS10370 or BN60_RS12030 or BN60_RS11290 or BN60_RS25215 or BN60_RS05765 or BN60_RS12495 or BN60_RS03725 or BN60_RS11235 or BN60_RS10290 or BN60_RS05170 or BN60_RS15940 or BN60_RS02040 or BN60_RS19245 or BN60_RS05140 or BN60_RS20635 or BN60_RS05175 | -
10-methyl-trans-undec-2-enoyl-ACPNAD+ oxidoreductase (A-specific) | 10-methyl-trans-undec-2-enoyl-ACP + H+ + NADH → 10-methyl-undecanoyl-ACP + NAD+ | cytosol | 1.3.1.9 | BN60_RS06210 or BN60_RS23905 or BN60_RS09550 | -
enoyl-[acyl-carrier-protein] reductase (NADH) (n-C12:0) | H+ + NADH + trans-Dodec-2-enoyl-[acyl-carrier protein] → Dodecanoyl-ACP (n-C12:0ACP) + NAD+ | cytosol | 1.3.1.9 | BN60_RS09550 or BN60_RS23905 or BN60_RS06210 | -
enoyl-[acyl-carrier-protein] reductase (NADPH) (n-C12:0) | H+ + NADPH + trans-Dodec-2-enoyl-[acyl-carrier protein] → Dodecanoyl-ACP (n-C12:0ACP) + NADP+ | cytosol | 1.3.1.10 | BN60_RS05740 | -
12mttritec2eACP[c][e]:nad[c]P+ oxidoreductase (A-specific) | 12-methyl-trans-tridec-2-enoyl-ACP + H+ + NADPH → 12-methyl-tridecanoyl-ACP + NADP+ | cytosol | 1.3.1.10 | BN60_RS05740 | -
12-methyl-tridecanoyl-ACPmalonyl-[acyl-carrier-protein] C-acyltransferase (decarboxylating) | 12-methyl-tridecanoyl-ACP + H+ + Malonyl-[acyl-carrier protein] → 14-methyl-3-oxo-pentadecanoyl-ACP + acyl carrier protein + CO2 | cytosol | 2.3.1.41 | BN60_RS08060 and BN60_RS09040 | -
14-methyl-3-oxo-pentadecanoyl-ACPNADP+ oxidoreductase | 14-methyl-3-oxo-pentadecanoyl-ACP + H+ + NADPH ⇌ 14-methyl-3-hydroxy-pentadecanoyl-ACP + NADP+ | cytosol | 1.1.1.100 | BN60_RS04255 or BN60_RS03655 or BN60_RS05760 or BN60_RS27155 or BN60_RS04355 or BN60_RS22540 or BN60_RS25075 or BN60_RS09955 or BN60_RS06685 or BN60_RS19855 or BN60_RS03185 or BN60_RS14785 or BN60_RS19810 or BN60_RS27635 or BN60_RS12080 or BN60_RS16090 or BN60_RS14040 or BN60_RS27030 or BN60_RS08050 or BN60_RS06160 or BN60_RS25215 or BN60_RS12030 or BN60_RS10370 or BN60_RS19385 or BN60_RS11290 or BN60_RS00540 or BN60_RS14150 or BN60_RS19540 or BN60_RS20635 or BN60_RS05175 or BN60_RS05140 or BN60_RS02040 or BN60_RS15940 or BN60_RS19245 or BN60_RS03725 or BN60_RS10290 or BN60_RS11235 or BN60_RS05170 or BN60_RS05765 or BN60_RS12495 | -
12-methyl-trans-tridec-2-enoyl-ACPNAD+ oxidoreductase (A-specific) | 12-methyl-trans-tridec-2-enoyl-ACP + H+ + NADH → 12-methyl-tridecanoyl-ACP + NAD+ | cytosol | 1.3.1.9 | BN60_RS09550 or BN60_RS23905 or BN60_RS06210 | -
enoyl-[acyl-carrier-protein] reductase (NADH) (n-C14:0) | H+ + NADH + trans-Tetradec-2-enoyl-[acyl-carrier protein] → Myristoyl-ACP (n-C14:0ACP) + NAD+ | cytosol | 1.3.1.9 | BN60_RS23905 or BN60_RS06210 or BN60_RS09550 | -
3-oxoacyl-[acyl-carrier-protein] synthase (n-C16:0) | H+ + Malonyl-[acyl-carrier protein] + Myristoyl-ACP (n-C14:0ACP) → 3-Oxohexadecanoyl-[acyl-carrier protein] + acyl carrier protein + CO2 | cytosol | 2.3.1.41 | (BN60_RS08060 and BN60_RS09040) or BN60_RS23900 | -
3-oxoacyl-[acyl-carrier-protein] reductase (n-C16:0) | 3-Oxohexadecanoyl-[acyl-carrier protein] + H+ + NADPH ⇌ R-3-hydroxypalmitoyl-[acyl-carrier protein] + NADP+ | cytosol | 1.1.1.100 | BN60_RS05765 or BN60_RS12495 or BN60_RS03725 or BN60_RS11235 or BN60_RS05170 or BN60_RS10290 or BN60_RS02040 or BN60_RS15940 or BN60_RS19245 or BN60_RS05175 or BN60_RS20635 or BN60_RS05140 or BN60_RS19540 or BN60_RS00540 or BN60_RS14150 or BN60_RS19385 or BN60_RS10370 or BN60_RS12030 or BN60_RS11290 or BN60_RS25215 or BN60_RS16090 or BN60_RS06160 or BN60_RS08050 or BN60_RS14040 or BN60_RS27030 or BN60_RS27635 or BN60_RS12080 or BN60_RS19855 or BN60_RS19810 or BN60_RS14785 or BN60_RS03185 or BN60_RS09955 or BN60_RS06685 or BN60_RS04355 or BN60_RS25075 or BN60_RS22540 or BN60_RS05760 or BN60_RS27155 or BN60_RS04255 or BN60_RS03655 | -

Subsystem: Fatty acid synthesis